# RNA degradation - Hymenobacter sedentarius
KEGG pathway hyg03018
Organism: Hymenobacter sedentarius (Prokaryotes > Bacteria > Bacteroidota > Hymenobacter)
The steps and any description are KEGG's general ones. This genome's genes are matched to them by orthology.
Class: Genetic Information Processing > Folding, sorting and degradation

The correct processing, quality control and turnover of cellular RNA molecules are critical to many aspects in the expression of genetic information. In eukaryotes, two major pathways of mRNA decay exist and both pathways are initiated by poly(A) shortening of the mRNA. In the 5' to 3' pathway, this is followed by decapping which then permits the 5' to 3' exonucleolytic degradation of transcripts. In the 3' to 5' pathway, the exosome, a large multisubunit complex, plays a key role. The exosome exists in archaeal cells, too. In bacteria, endoribonuclease E, a key enzyme involved in RNA decay and processing, organizes a protein complex called degradosome. RNase E or R interacts with the phosphate-dependent exoribonuclease polynucleotide phosphorylase, DEAD-box helicases, and additional factors in the RNA-degrading complex.

## Genes
eno (AUC43_08110): enolase [K01689; EC 4.2.1.11]
AUC43_14650: polyribonucleotide nucleotidyltransferase [K00962; EC 2.7.7.8]
AUC43_01785: DEAD/DEAH box helicase [K11927; EC 5.6.2.7]
AUC43_11515: DEAD/DEAH box helicase [K11927; EC 5.6.2.7]
AUC43_15615: DEAD/DEAH box helicase [K11927; EC 5.6.2.7]
AUC43_04590: ribonuclease R [K12573; EC 3.1.13.1]
AUC43_02920: ATP-dependent DNA helicase RecQ [K03654; EC 5.6.2.4]
AUC43_17875: recombinase RecQ [K03654; EC 5.6.2.4]
AUC43_18215: ATP-dependent DNA helicase RecQ [K03654; EC 5.6.2.4]
AUC43_09805: hypothetical protein [K03628]
AUC43_00970: ribonuclease Y [K18682; EC 3.1.-.-]
AUC43_18760: 6-phosphofructokinase [K00850; EC 2.7.1.11]
AUC43_16540: molecular chaperone DnaK [K04043]
groEL (AUC43_15085): molecular chaperone GroEL [K04077; EC 5.6.1.7]
AUC43_02725: polyphosphate kinase 1 [K00937; EC 2.7.4.1]
AUC43_16885: tRNA nucleotidyltransferase [K00974; EC 2.7.7.72, 3.1.3.-, 3.1.4.-]
